UMP biosynthesis via de novo pathway in Alishewanella agri BL06

Class: Pyrimidine metabolism. Proteins placed by automatic annotation (unreviewed entries).

Sub-pathway: (S)-dihydroorotate from bicarbonate
Step 1 of 3: carbamoyl-phosphate synthase (glutamine-hydrolyzing) (EC 6.3.5.5); glutaminase (EC 3.5.1.2). Genes: carA (AGRI_15120, I8U3H3)
  hydrogencarbonate + L-glutamine + 2 ATP + H2O = carbamoyl phosphate + L-glutamate + 2 ADP + phosphate + 2 H(+) [RHEA:18633]
  L-glutamine + H2O = L-glutamate + NH4(+) [RHEA:15889]
Step 1 of 3: carbamoyl-phosphate synthase (glutamine-hydrolyzing) (EC 6.3.5.5); carbamoyl-phosphate synthase (ammonia) (EC 6.3.4.16). Genes: carB (AGRI_15125, I9NZ20)
  hydrogencarbonate + L-glutamine + 2 ATP + H2O = carbamoyl phosphate + L-glutamate + 2 ADP + phosphate + 2 H(+) [RHEA:18633]
  hydrogencarbonate + NH4(+) + 2 ATP = carbamoyl phosphate + 2 ADP + phosphate + 2 H(+) [RHEA:18029]
Step 2 of 3: aspartate carbamoyltransferase (EC 2.1.3.2). Genes: AGRI_07755 (I8UAU0)
  carbamoyl phosphate + L-aspartate = N-carbamoyl-L-aspartate + phosphate + H(+) [RHEA:20013]
Step 3 of 3: dihydroorotase (EC 3.5.2.3). Genes: pyrC (AGRI_09921, I9P0U3)
  (S)-dihydroorotate + H2O = N-carbamoyl-L-aspartate + H(+) [RHEA:24296]

Sub-pathway: orotate from (S)-dihydroorotate (quinone route)
Step 1 of 1: dihydroorotate dehydrogenase (quinone) (EC 1.3.5.2). Genes: pyrD (AGRI_03499, I8U9H7)
  (S)-dihydroorotate + a quinone = orotate + a quinol [RHEA:30187]

Sub-pathway: UMP from orotate
Step 1 of 2: orotate phosphoribosyltransferase (EC 2.4.2.10). Genes: pyrE (AGRI_09020, I8U6G7)
  orotidine 5'-phosphate + diphosphate = orotate + 5-phospho-alpha-D-ribose 1-diphosphate [RHEA:10380]
Step 2 of 2: orotidine-5'-phosphate decarboxylase (EC 4.1.1.23). Genes: pyrF (AGRI_03054, I9P579)
  orotidine 5'-phosphate + H(+) = UMP + CO2 [RHEA:11596]
